Ommochrome biosynthesis in Cryptotermes secundus

Class: Pigment biosynthesis. Proteins placed by automatic annotation (unreviewed entries).

Member: tryptophan 2,3-dioxygenase (EC 1.13.11.11). Genes: B7P43_G14336 (A0A2J7QIW9)
  L-tryptophan + O2 = N-formyl-L-kynurenine [RHEA:24536]
